UDP-alpha-D-glucuronate biosynthesis in Petrocella atlantisensis

Class: Nucleotide-sugar biosynthesis. Proteins placed by automatic annotation (unreviewed entries).

Sub-pathway: UDP-alpha-D-glucuronate from UDP-alpha-D-glucose
Step 1 of 1: UDP-glucose 6-dehydrogenase (EC 1.1.1.22). Genes: ugd (PATL70BA_0316, A0A3P7RTG2)
  UDP-alpha-D-glucose + 2 NAD(+) + H2O = UDP-alpha-D-glucuronate + 2 NADH + 3 H(+) [RHEA:23596]
